MapMan bin: Coenzyme metabolism > tetrahydrofolate metabolism > pterin biosynthesis > dihydroneopterin aldolase
Species: Tripterygium wilfordii
Database: MapMan bin assignment (PLAZA 5.0)
Identifier: 7.5.2.3
Parent bin: Coenzyme metabolism > tetrahydrofolate metabolism > pterin biosynthesis

Genes assigned to this bin (1):
- TWI18G1123
